Organism: Sulfuriferula nivalis. Proteins placed by automatic annotation (unreviewed entries).

Sub-pathway: AMP from ADP
Step 1 of 1: adenylate kinase (EC 2.7.4.3). Genes: adK (SFSGTM_19920, A0A809RKF4)
  AMP + ATP = 2 ADP [RHEA:12973]

Pathway: AMP biosynthesis via salvage pathway (purine metabolism) in Sulfuriferula nivalis.
